# Solute transport > carrier-mediated transport > MFS superfamily > SP family > monosaccharide transporter (AZT)

Organism: Spirodela polyrhiza
Source: MapMan bin assignment (MapMan store resource 545)

Genes assigned to this bin (1):
- spipo11g0047400

Identifier: 24.2.2.1.4
Parent bin: Solute transport > carrier-mediated transport > MFS superfamily > SP family
